Pathway: Ascorbate and aldarate metabolism - Leptopilina heterotoma
KEGG pathway lht00053
Organism: Leptopilina heterotoma (Eukaryotes > Animals > Insects > Hymenoptera)
Projected from a reference pathway through KEGG orthologs, so not all of it need apply to this organism.
Only part of this genome's gene assignments is listed here.
Class: Metabolism > Carbohydrate metabolism

Ascorbate biosynthesis, animals, glucose-1P => ascorbate (module M00129, partly present)
(1) D-Glucose 1-phosphate => UDP-glucose. UTP + D-Glucose 1-phosphate <=> Diphosphate + UDP-glucose (R00289, EC 2.7.7.9). Catalysed by UTP--glucose-1-phosphate uridylyltransferase: UGP (122505652).
(2) UDP-glucose => UDP-glucuronate. UDP-glucose + H2O + 2 NAD+ <=> UDP-glucuronate + 2 NADH + 2 H+ (R00286, EC 1.1.1.22). Catalysed by UDPglucose 6-dehydrogenase: sgl (122508830).
(3) UDP-glucuronate <=> beta-D-Glucuronoside. UDP-glucuronate + ROH <=> UDP + beta-D-Glucuronoside (R01383, EC 2.4.1.17). Catalysed by glucuronosyltransferase: 122498096, 122498169, 122501946, 122501951, 122501952, 122501953, 122501957.
(4) beta-D-Glucuronoside => D-Glucuronate. H2O + beta-D-Glucuronoside <=> D-Glucuronate + Alcohol (R01478, EC 3.2.1.31). Catalysed by beta-glucuronidase: 122506360.
(5) D-Glucuronate <=> L-Gulonate. L-Gulonate + NADP+ <=> D-Glucuronate + NADPH + H+ (R01481, EC 1.1.1.2). Catalysed by alcohol dehydrogenase (NADP+): 122499001, 122504432, 122504433, 122507002, 122510086.
(6) L-Gulonate <=> L-Gulono-1,4-lactone. Reaction R02933.
(7) L-Gulono-1,4-lactone => Ascorbate. Reaction R03184 then R00647 or R10053.

Further reactions
- myo-Inositol => D-Glucuronate. myo-Inositol + Oxygen <=> D-Glucuronate + H2O (R01184, EC 1.13.99.1). Catalysed by inositol oxygenase: Miox (122511307).
- UDP-glucuronate => D-Glucuronate. UDP-glucuronate + H2O <=> UDP + D-Glucuronate (R08615, EC 2.4.1.17). Catalysed by glucuronosyltransferase: 122498096, 122498169, 122501946, 122501951, 122501952, 122501953, 122501957.
- D-Glucuronolactone <=> D-Glucarate. D-Glucuronolactone + NAD+ + 2 H2O <=> D-Glucarate + NADH + H+ (R02957, EC 1.2.1.3). Catalysed by aldehyde dehydrogenase (NAD+): 122498064, 122498066, Aldh (122498554); aldehyde dehydrogenase family 7 member A1: Aldh7A1 (122498710).
- 2,5-Dioxopentanoate <=> 2-Oxoglutarate. 2,5-Dioxopentanoate + NADP+ + H2O <=> 2-Oxoglutarate + NADPH + H+ (R00264, EC 1.2.1.3). Catalysed by aldehyde dehydrogenase (NAD+): 122498064, 122498066, Aldh.
